Pathway: Glycerolipid metabolism - Pogoniulus pusillus (red-fronted tinkerbird)
KEGG pathway ppus00561
Organism: Pogoniulus pusillus (red-fronted tinkerbird) (Eukaryotes > Animals > Birds > other Telluraves)
The steps and any description are KEGG's general ones. This genome's genes are matched to them by orthology.
Only part of this genome's gene assignments is listed here.
Class: Metabolism > Lipid metabolism

Triacylglycerol biosynthesis (module M00089, complete in this genome)
1. sn-Glycerol 3-phosphate => 1-Acyl-sn-glycerol 3-phosphate. sn-Glycerol 3-phosphate + Acyl-CoA <=> 1-Acyl-sn-glycerol 3-phosphate + CoA (R00851, EC 2.3.1.15). Catalysed by glycerol-3-phosphate O-acyltransferase 1/2: GPAM (135175926).
2. 1-Acyl-sn-glycerol 3-phosphate => Phosphatidate. Phosphatidate + CoA <=> 1-Acyl-sn-glycerol 3-phosphate + Acyl-CoA (R02241, EC 2.3.1.51). Catalysed by lysophosphatidate acyltransferase: 135187498, AGPAT2 (135190020), AGPAT1 (135191696); lysocardiolipin and lysophospholipid acyltransferase: LCLAT1 (135186550); lysophospholipid acyltransferase 1/2: MBOAT2 (135176902), MBOAT1 (135184869); lysophosphatidic acid acyltransferase / lysophosphatidylinositol acyltransferase: AGPAT3 (135180235), AGPAT4 (135183342); lysophosphatidiate acyltransferase: AGPAT5 (135176670).
3. Phosphatidate => 1,2-Diacyl-sn-glycerol. Phosphatidate + H2O <=> 1,2-Diacyl-sn-glycerol + Orthophosphate (R02239, EC 3.1.3.4). Catalysed by phospholipid phosphatase: PLPP1 (135173650), PLPP3 (135177252), PLPP2 (135192117); phosphatidate phosphatase LPIN: LPIN1 (135176943), LPIN2 (135178924), LPIN3 (135188086); diacylglycerol diphosphate phosphatase / phosphatidate phosphatase: PLPP4 (135175874), PLPP5 (135192425).
4. 1,2-Diacyl-sn-glycerol => Triacylglycerol. Triacylglycerol + CoA <=> 1,2-Diacyl-sn-glycerol + Acyl-CoA (R02251, EC 2.3.1.20). Catalysed by diacylglycerol O-acyltransferase 1: DGAT1 (135181362); diacylglycerol O-acyltransferase 2: DGAT2 (135175860), 135183797.

Acylglycerol degradation (module M00098, complete in this genome)
1. Triacylglycerol => 1,2-Diacyl-sn-glycerol. Triacylglycerol + H2O <=> 1,2-Diacyl-sn-glycerol + Fatty acid (R02250, EC 3.1.1.3). Catalysed by bile salt-stimulated lipase: CEL (135190035); pancreatic triacylglycerol lipase: 135175781; patatin-like phospholipase domain-containing protein 2: PNPLA2 (135185919), 135187696; hepatic triacylglycerol lipase: LIPC (135182917); endothelial lipase: LIPG (135173408).
2. 1,2-Diacyl-sn-glycerol => 1-Acylglycerol. 1,2-Diacyl-sn-glycerol + H2O <=> 1-Acylglycerol + Fatty acid (R02687, EC 3.1.1.3). Catalysed by bile salt-stimulated lipase: CEL; pancreatic triacylglycerol lipase: 135175781; patatin-like phospholipase domain-containing protein 2: PNPLA2, 135187696; hepatic triacylglycerol lipase: LIPC; endothelial lipase: LIPG.
3. 1-Acylglycerol => Glycerol. 1-Acylglycerol + H2O <=> Glycerol + Fatty acid (R01351, EC 3.1.1.23). Catalysed by acylglycerol lipase: MGLL (135182565).

Further reactions
  Glycerol => sn-Glycerol 3-phosphate. ATP + Glycerol <=> ADP + sn-Glycerol 3-phosphate (R00847, EC 2.7.1.30). Catalysed by glycerol kinase: GK (135179887).
  1-Acylglycerol => 1-Acyl-sn-glycerol 3-phosphate. ATP + 1-Acylglycerol <=> ADP + 1-Acyl-sn-glycerol 3-phosphate (R02757, EC 2.7.1.94). Catalysed by acylglycerol kinase: AGK (135181964).
  1-Acylglycerol => 1,2-Diacyl-sn-glycerol. Acyl-CoA + 1-Acylglycerol <=> CoA + 1,2-Diacyl-sn-glycerol (R03755, EC 2.3.1.22). Catalysed by 2-acylglycerol O-acyltransferase 2: MOGAT2 (135175858); 2-acylglycerol O-acyltransferase 1: MOGAT1 (135180403).
  1,2-Diacyl-sn-glycerol => Phosphatidate. ATP + 1,2-Diacyl-sn-glycerol <=> ADP + Phosphatidate (R02240, EC 2.7.1.107). Catalysed by diacylglycerol kinase (ATP): DGKZ (135176356), DGKE (135179130), DGKI (135181967), DGKK (135183900), DGKD (135187006), 135187180, DGKB (135188027), DGKH (135191964), DGKQ (135192907).
  Digalactosyl-diacylglycerol => 1,2-Diacyl-3-beta-D-galactosyl-sn-glycerol. Digalactosyl-diacylglycerol + H2O <=> 1,2-Diacyl-3-beta-D-galactosyl-sn-glycerol + D-Galactose (R04470, EC 3.2.1.22). Catalysed by alpha-galactosidase: GLA (135184136).
  Triacylglycerol => Fatty acid + 1,2-Diacyl-sn-glycerol. Glycerol + Fatty acid <=> Triacylglycerol (R01350, EC 3.1.1.34). Catalysed by lipoprotein lipase: LPL (135173354).
  1-Acylglycerol => 1,2-Diacyl-sn-glycerol. 2,3-Dehydroacyl-CoA + 1-Acylglycerol <=> CoA + 1,2-Diacyl-sn-glycerol (R03756, EC 2.3.1.22). Catalysed by 2-acylglycerol O-acyltransferase 2: MOGAT2; 2-acylglycerol O-acyltransferase 1: MOGAT1.
  Glycerone => Glycerone phosphate. ATP + Glycerone <=> ADP + Glycerone phosphate (R01011, EC 2.7.1.29). Catalysed by triose/dihydroxyacetone kinase / FAD-AMP lyase (cyclizing): TKFC (135186000).
  D-Glyceraldehyde <=> D-Glycerate. D-Glyceraldehyde + NAD+ + H2O <=> D-Glycerate + NADH + H+ (R01752, EC 1.2.1.3). Catalysed by aldehyde dehydrogenase (NAD+): 135187309, ALDH3A2 (135187387), ALDH2 (135188933); aldehyde dehydrogenase family 9 member A1: ALDH9A1 (135177768); aldehyde dehydrogenase family 7 member A1: ALDH7A1 (135193223).
  D-Glycerate => 2-Phospho-D-glycerate. D-Glycerate + ATP <=> 2-Phospho-D-glycerate + ADP (R08572, EC 2.7.1.165). Catalysed by glycerate 2-kinase: GLYCTK (135182466).
  Glycerol <=> D-Glyceraldehyde. Glycerol + NADP+ <=> D-Glyceraldehyde + NADPH + H+ (R01041, EC 1.1.1.2). Catalysed by alcohol dehydrogenase (NADP+): AKR1A1 (135177540).

Modules complete in this genome
  Acylglycerol degradation (M00098)
  Triacylglycerol biosynthesis (M00089)
